UMP biosynthesis via salvage pathway in Pimelobacter simplex

Class: Pyrimidine metabolism. Proteins placed by automatic annotation (unreviewed entries).

Sub-pathway: UMP from uracil
Step 1 of 1: uracil phosphoribosyltransferase (EC 2.4.2.9). Genes: upp (KR76_24740, A0A0A1DRE1)
  UMP + diphosphate = 5-phospho-alpha-D-ribose 1-diphosphate + uracil [RHEA:13017]
